One subsystem of AGORA2 Shewanella woodyi ATCC 51908, a genome-scale metabolic model of Shewanella woodyi ATCC 51908, version 2.01: 63 reactions and 39 genes.

reaction | equation | compartment | EC | gene rule | PMID
2,3-Cyclic UMP 3-nucleotidohydrolase | 2,3-cyclic UMP(1-) + H2O → 3-UMP(2-) + H+ | cytosol | 3.1.4.16 | Shewanella_woodyi_ATCC_51908__.RAST.CDS.2047 | -
2,3-Cyclic CMP 3-nucleotidohydrolase | 2,3-Cyclic CMP + H2O → 3-cmp + H+ | cytosol | 3.1.4.16 | Shewanella_woodyi_ATCC_51908__.RAST.CDS.2047 | -
2,3-Cyclic AMP 3-nucleotidohydrolase | 2,3-Cyclic AMP + H2O → 3-AMP(2-) + H+ | cytosol | 3.1.4.16 | Shewanella_woodyi_ATCC_51908__.RAST.CDS.2047 | -
2,3-Cyclic GMP 3-nucleotidohydrolase | 2,3-Cyclic GMP + H2O → 3-GMP + H+ | cytosol | 3.1.4.16 | Shewanella_woodyi_ATCC_51908__.RAST.CDS.2047 | -
Adenylate Kinase | AMP + ATP ⇌ 2 ADP | cytosol | 2.7.4.3 | Shewanella_woodyi_ATCC_51908__.RAST.CDS.1912 or Shewanella_woodyi_ATCC_51908__.RAST.CDS.2100 | -
adenylate kinase (Inorganic triphosphate) | AMP + triphosphate(5-) ⇌ ADP + Diphosphate | cytosol | 2.7.4.3 | Shewanella_woodyi_ATCC_51908__.RAST.CDS.1912 or Shewanella_woodyi_ATCC_51908__.RAST.CDS.2100 | -
Adenylate Cyclase | ATP → 3,5-cyclic AMP(1-) + Diphosphate | cytosol | 4.6.1.1 | (Shewanella_woodyi_ATCC_51908__.RAST.CDS.764 or Shewanella_woodyi_ATCC_51908__.RAST.CDS.517 or Shewanella_woodyi_ATCC_51908__.RAST.CDS.1306) or (Shewanella_woodyi_ATCC_51908__.RAST.CDS.517 or Shewanella_woodyi_ATCC_51908__.RAST.CDS.1306 or Shewanella_woodyi_ATCC_51908__.RAST.CDS.764) | -
ADPribose Diphosphatase | ADPribose + H2O → AMP + 2 H+ + alpha-D-Ribose 5-phosphate | cytosol | 3.6.1.13 | Shewanella_woodyi_ATCC_51908__.RAST.CDS.4425 | -
Adenylosuccinate Synthase | L-aspartate + GTP + IMP → N6-(1,2-Dicarboxyethyl)-AMP + GDP + 2 H+ + phosphate | cytosol | 6.3.4.4 | Shewanella_woodyi_ATCC_51908__.RAST.CDS.4450 | -
Ap4A hydrolase | P(1),P(4)-bis(5-adenosyl) tetraphosphate(4-) + H2O → 2 ADP + 2 H+ | cytosol | 3.6.1.41 | Shewanella_woodyi_ATCC_51908__.RAST.CDS.1077 | -
3, 5-Bisphosphate Nucleotidase | H2O + adenosine 3,5-bismonophosphate(4-) → AMP + phosphate | cytosol | 3.1.3.7, 3.1.3.97 | Shewanella_woodyi_ATCC_51908__.RAST.CDS.4980 | -
ATPcytidine 5-Phosphotransferase | ATP + Cytidine → ADP + CMP + H+ | cytosol | 2.7.1.213, 2.7.1.48 | Shewanella_woodyi_ATCC_51908__.RAST.CDS.2103 | -
cytidine kinase (GTP) | Cytidine + GTP → CMP + GDP + H+ | cytosol | 2.7.1.213, 2.7.1.48 | Shewanella_woodyi_ATCC_51908__.RAST.CDS.2103 | -
Cytidylate Kinase (CMP) | ATP + CMP ⇌ ADP + CDP | cytosol | 2.7.4.14, 2.7.4.25 | Shewanella_woodyi_ATCC_51908__.RAST.CDS.2451 | -
Nucleoside-Diphosphate Kinase (ATP:CDP) | ATP + CDP ⇌ ADP + CTP | cytosol | 2.7.4.6 | Shewanella_woodyi_ATCC_51908__.RAST.CDS.1895 | -
ribonucleoside-triphosphate reductase (CTP) | CTP + Reduced thioredoxin → dCTP + H2O + Oxidized thioredoxin | cytosol | 1.17.4.2 | Shewanella_woodyi_ATCC_51908__.RAST.CDS.3219 | -
Nucleoside-Diphosphate Kinase (ATP:dCDP) | ATP + dCDP ⇌ ADP + dCTP | cytosol | 2.7.4.6 | Shewanella_woodyi_ATCC_51908__.RAST.CDS.1895 | -
Ribonucleoside-Diphosphate Reductase (CDP) | CDP + Reduced thioredoxin → dCDP + H2O + Oxidized thioredoxin | cytosol | 1.17.4.1 | Shewanella_woodyi_ATCC_51908__.RAST.CDS.2441 or Shewanella_woodyi_ATCC_51908__.RAST.CDS.2442 | -
Cytidylate Kinase (dCMP) | ATP + dCMP ⇌ ADP + dCDP | cytosol | 2.7.4.13, 2.7.4.14, 2.7.4.25 | Shewanella_woodyi_ATCC_51908__.RAST.CDS.2451 | -
Deoxyguanylate Kinase (dGMP:ATP) | ATP + dGMP ⇌ ADP + dGDP | cytosol | 2.7.4.12, 2.7.4.13, 2.7.4.8 | Shewanella_woodyi_ATCC_51908__.RAST.CDS.4117 or Shewanella_woodyi_ATCC_51908__.RAST.CDS.4838 | -
Nucleoside-Diphosphate Kinase (ATP:dGDP) | ATP + dGDP ⇌ ADP + dGTP | cytosol | 2.7.4.6 | Shewanella_woodyi_ATCC_51908__.RAST.CDS.1895 | -
Deoxyuridine Kinase (ATP:Deoxyuridine) | ATP + Deoxyuridine → ADP + dUMP + H+ | cytosol | 2.7.1.145, 2.7.1.21 | Shewanella_woodyi_ATCC_51908__.RAST.CDS.3414 | -
Thymidylate Synthase | dUMP + 5,10-Methylenetetrahydrofolate → 7,8-Dihydrofolate + dTMP | cytosol | 2.1.1.45 | Shewanella_woodyi_ATCC_51908__.RAST.CDS.1313 | -
DTMP Kinase | ATP + dTMP → ADP + dTDP | cytosol | 2.7.4.12, 2.7.4.13, 2.7.4.9 | Shewanella_woodyi_ATCC_51908__.RAST.CDS.607 or Shewanella_woodyi_ATCC_51908__.RAST.CDS.2106 | -
Nucleoside-Diphosphate Kinase (ATP:dTDP) | ATP + dTDP ⇌ ADP + dTTP | cytosol | 2.7.4.6 | Shewanella_woodyi_ATCC_51908__.RAST.CDS.1895 | -
Deoxyuridine Phosphorylase | Deoxyuridine + phosphate ⇌ 2-Deoxy-D-ribose 1-phosphate + uracil | cytosol | 2.4.2.1, 2.4.2.2, 2.4.2.3, 2.4.2.4 | Shewanella_woodyi_ATCC_51908__.RAST.CDS.4109 or Shewanella_woodyi_ATCC_51908__.RAST.CDS.3614 or Shewanella_woodyi_ATCC_51908__.RAST.CDS.3749 | -
guanosine-5-triphosphate,3-diphosphate diphosphatase | Guanosine 3-diphosphate 5-triphosphate + H2O → H+ + phosphate + Guanosine 3,5-bis(diphosphate) | cytosol | 3.6.1.40 | Shewanella_woodyi_ATCC_51908__.RAST.CDS.550 | -
guanosine-3,5-bis(diphosphate) 3-diphosphatase | H2O + Guanosine 3,5-bis(diphosphate) → GDP + Diphosphate | cytosol | 3.1.7.2 | Shewanella_woodyi_ATCC_51908__.RAST.CDS.3540 or Shewanella_woodyi_ATCC_51908__.RAST.CDS.4840 | -
IMP Dehydrogenase | H2O + IMP + NAD+ → H+ + NADH + Xanthosine 5-phosphate | cytosol | 1.1.1.205 | Shewanella_woodyi_ATCC_51908__.RAST.CDS.1664 | -
GMP Synthase | ATP + L-glutamine + H2O + Xanthosine 5-phosphate → AMP + L-glutamate + GMP + 2 H+ + Diphosphate | cytosol | 6.3.5.2 | - | -
Guanylate Kinase (GMP:ATP) | ATP + GMP ⇌ ADP + GDP | cytosol | 2.7.4.8 | Shewanella_woodyi_ATCC_51908__.RAST.CDS.4117 or Shewanella_woodyi_ATCC_51908__.RAST.CDS.4838 | -
guanylate kinase (GMPdATP) | dATP + GMP ⇌ dADP + GDP | cytosol | 2.7.4.8 | Shewanella_woodyi_ATCC_51908__.RAST.CDS.4838 or Shewanella_woodyi_ATCC_51908__.RAST.CDS.4117 | -
Nucleoside-Diphosphate Kinase (ATP:dADP) | ATP + dADP ⇌ ADP + dATP | cytosol | 2.7.4.6 | Shewanella_woodyi_ATCC_51908__.RAST.CDS.1895 | -
ATP:AMP Phosphotransferase Ec:2.7.4.11 | ATP + dAMP(2-) ⇌ ADP + dADP | cytosol | 2.7.4.11 | Shewanella_woodyi_ATCC_51908__.RAST.CDS.1912 or Shewanella_woodyi_ATCC_51908__.RAST.CDS.2100 | -
5-Nucleotidase (GMP) | GMP + H2O → Guanosine + phosphate | cytosol | 3.1.3.5 | Shewanella_woodyi_ATCC_51908__.RAST.CDS.2075 or Shewanella_woodyi_ATCC_51908__.RAST.CDS.1645 or Shewanella_woodyi_ATCC_51908__.RAST.CDS.2074 | -
Guanosine ribohydrolase | Guanosine + H2O → Guanine + D-ribose | cytosol | 3.2.2.1 | Shewanella_woodyi_ATCC_51908__.RAST.CDS.1196 | -
guanosine kinase | ATP + Guanosine → ADP + GMP + H+ | cytosol | 2.7.1.73 | Shewanella_woodyi_ATCC_51908__.RAST.CDS.1913 | -
5-Nucleotidase (XMP) | H2O + Xanthosine 5-phosphate → phosphate + xanthosine | cytosol | 3.1.3.5 | Shewanella_woodyi_ATCC_51908__.RAST.CDS.1645 or Shewanella_woodyi_ATCC_51908__.RAST.CDS.2075 or Shewanella_woodyi_ATCC_51908__.RAST.CDS.2074 | -
Purine-Nucleoside Phosphorylase (Xanthosine) | phosphate + xanthosine ⇌ alpha-D-Ribose 1-phosphate + Xanthine | cytosol | 2.4.2.-, 2.4.2.1 | Shewanella_woodyi_ATCC_51908__.RAST.CDS.4109 or Shewanella_woodyi_ATCC_51908__.RAST.CDS.3614 or Shewanella_woodyi_ATCC_51908__.RAST.CDS.3749 | -
Purine-Nucleoside Phosphorylase (Adenosine) | Adenosine + phosphate ⇌ Adenine + alpha-D-Ribose 1-phosphate | cytosol | 2.4.2.1 | Shewanella_woodyi_ATCC_51908__.RAST.CDS.4109 or Shewanella_woodyi_ATCC_51908__.RAST.CDS.3614 or Shewanella_woodyi_ATCC_51908__.RAST.CDS.3749 | -
Xanthosine hydrolase | H2O + xanthosine → D-ribose + Xanthine | cytosol | 3.2.2.8 | Shewanella_woodyi_ATCC_51908__.RAST.CDS.1196 | -
Inosine hydrolase | H2O + Inosine → Hypoxanthine + D-ribose | cytosol | 3.2.2.8 | Shewanella_woodyi_ATCC_51908__.RAST.CDS.1196 | -
Nucleoside-Diphosphate Kinase (ATP:GDP) | ATP + GDP ⇌ ADP + GTP | cytosol | 2.7.4.6 | Shewanella_woodyi_ATCC_51908__.RAST.CDS.1895 | -
Nucleoside-Diphosphate Kinase (ATP:UDP) | ATP + UDP ⇌ ADP + UTP | cytosol | 2.7.4.6 | Shewanella_woodyi_ATCC_51908__.RAST.CDS.1895 | -
CTP Synthase (NH3) | ATP + Ammonium + UTP → ADP + CTP + 2 H+ + phosphate | cytosol | 6.3.4.2 | Shewanella_woodyi_ATCC_51908__.RAST.CDS.3538 | -
UTPcytidine 5-phosphotransferase | Cytidine + UTP → CMP + H+ + UDP | cytosol | 2.7.1.48 | Shewanella_woodyi_ATCC_51908__.RAST.CDS.2103 | -
ribonucleoside-triphosphate reductase (UTP) | Reduced thioredoxin + UTP → dUTP + H2O + Oxidized thioredoxin | cytosol | 1.17.4.2 | Shewanella_woodyi_ATCC_51908__.RAST.CDS.3219 | -
Nucleoside-Diphosphate Kinase (ATP:dUDP) | ATP + dUDP ⇌ ADP + dUTP | cytosol | 2.7.4.6 | Shewanella_woodyi_ATCC_51908__.RAST.CDS.1895 | -
5-Nucleotidase (dAMP) | dAMP(2-) + H2O → 2-deoxyadenosine + phosphate | cytosol | 3.1.3.5, 3.1.3.89 | Shewanella_woodyi_ATCC_51908__.RAST.CDS.2075 or Shewanella_woodyi_ATCC_51908__.RAST.CDS.1645 or Shewanella_woodyi_ATCC_51908__.RAST.CDS.2074 | -
Deoxyadenosine Deaminase | 2-deoxyadenosine + H2O + H+ → Deoxyinosine + Ammonium | cytosol | 3.5.4.4 | Shewanella_woodyi_ATCC_51908__.RAST.CDS.1197 | -
5-Nucleotidase (AMP) | AMP + H2O → Adenosine + phosphate | cytosol | 3.1.3.5 | Shewanella_woodyi_ATCC_51908__.RAST.CDS.2074 or Shewanella_woodyi_ATCC_51908__.RAST.CDS.1645 or Shewanella_woodyi_ATCC_51908__.RAST.CDS.2075 | -
5-Nucleotidase (dGMP) | dGMP + H2O → Deoxyguanosine + phosphate | cytosol | 3.1.3.5, 3.1.3.89 | Shewanella_woodyi_ATCC_51908__.RAST.CDS.1645 or Shewanella_woodyi_ATCC_51908__.RAST.CDS.2075 or Shewanella_woodyi_ATCC_51908__.RAST.CDS.2074 | -
Ribonucleoside-Diphosphate Reductase (ADP) | ADP + Reduced thioredoxin → dADP + H2O + Oxidized thioredoxin | cytosol | 1.17.4.1 | Shewanella_woodyi_ATCC_51908__.RAST.CDS.2441 or Shewanella_woodyi_ATCC_51908__.RAST.CDS.2442 | -
Ribonucleoside-Diphosphate Reductase (GDP) | GDP + Reduced thioredoxin → dGDP + H2O + Oxidized thioredoxin | cytosol | 1.17.4.1 | Shewanella_woodyi_ATCC_51908__.RAST.CDS.2441 or Shewanella_woodyi_ATCC_51908__.RAST.CDS.2442 | -
Ribonucleoside-Diphosphate Reductase (UDP) | Reduced thioredoxin + UDP → dUDP + H2O + Oxidized thioredoxin | cytosol | 1.17.4.1 | Shewanella_woodyi_ATCC_51908__.RAST.CDS.2441 or Shewanella_woodyi_ATCC_51908__.RAST.CDS.2442 | -
ribonucleoside-triphosphate reductase (ATP) | ATP + Reduced thioredoxin → dATP + H2O + Oxidized thioredoxin | cytosol | 1.17.4.2 | Shewanella_woodyi_ATCC_51908__.RAST.CDS.3219 | -
ribonucleoside-triphosphate reductase (GTP) | GTP + Reduced thioredoxin → dGTP + H2O + Oxidized thioredoxin | cytosol | 1.17.4.2 | Shewanella_woodyi_ATCC_51908__.RAST.CDS.3219 | -
Sulfate Adenylyltransferase | ATP + H+ + sulfate → 5-adenylyl sulfate(2-) + Diphosphate | cytosol | 2.7.7.4 | Shewanella_woodyi_ATCC_51908__.RAST.CDS.1796 or Shewanella_woodyi_ATCC_51908__.RAST.CDS.1797 | -
Adenylyl-Sulfate Kinase | 5-adenylyl sulfate(2-) + ATP → ADP + H+ + Phosphoadenosine phosphosulfate | cytosol | 2.7.1.25 | Shewanella_woodyi_ATCC_51908__.RAST.CDS.1799 | -
Thymidine Kinase (ATP:Thymidine) | ATP + Thymidine → ADP + dTMP + H+ | cytosol | 2.7.1.145, 2.7.1.21 | Shewanella_woodyi_ATCC_51908__.RAST.CDS.3414 | -
uridylate kinase (UMP) | ATP + UMP → ADP + UDP | cytosol | 2.7.4.22 | - | -
ITPcytidine 5-phosphotransferase | Cytidine + ITP(3-) → CMP + H+ + IDP(3-) | cytosol | 2.7.4.14 | Shewanella_woodyi_ATCC_51908__.RAST.CDS.2451 | -
Nucleoside-Diphosphate Kinase (ATP:IDP) | ATP + IDP(3-) ⇌ ADP + ITP(3-) | cytosol | 2.7.4.6 | Shewanella_woodyi_ATCC_51908__.RAST.CDS.1895 | -

Subsystem: Nucleotide interconversion